Pathway: Porphyrin metabolism - Aspergillus niger (black aspergilli)
KEGG pathway ang00860
Organism: Aspergillus niger (black aspergilli) (Eukaryotes > Fungi > Ascomycetes > Eurotiomycetes)
The steps and any description are KEGG's general ones. This genome's genes are matched to them by orthology.
Only part of this genome's gene assignments is listed here.
Class: Metabolism > Metabolism of cofactors and vitamins

Reactions
  Uroporphyrinogen III => Precorrin 2. 2 S-Adenosyl-L-methionine + Uroporphyrinogen III <=> 2 S-Adenosyl-L-homocysteine + Precorrin 2 (R03194, EC 2.1.1.107). Catalysed by uroporphyrin-III C-methyltransferase: An11g09700.
  Uroporphyrinogen III => Coproporphyrinogen III. Uroporphyrinogen III <=> Coproporphyrinogen III + 4 CO2 (R03197, EC 4.1.1.37). Catalysed by uroporphyrinogen decarboxylase: An01g04250.
  Glycine => 5-Aminolevulinate. Succinyl-CoA + Glycine <=> 5-Aminolevulinate + CoA + CO2 (R00830, EC 2.3.1.37). Catalysed by 5-aminolevulinate synthase: An17g01480.
  Uroporphyrinogen I => Coproporphyrinogen I. Uroporphyrinogen I <=> Coproporphyrinogen I + 4 CO2 (R04972, EC 4.1.1.37). Catalysed by uroporphyrinogen decarboxylase: An01g04250.
  Bilirubin beta-diglucuronide => D-Urobilinogen. Bilirubin beta-diglucuronide + 2 H2O + 3 Reduced acceptor <=> D-Urobilinogen + 2 D-Glucuronate + 3 Acceptor (R04979, EC 3.2.1.31). Catalysed by beta-glucuronidase: An01g01260.

Modules complete in this genome
  Heme biosynthesis, animals and fungi, glycine => heme (M00868)
